# DNA damage response > mismatch repair (MMR) > MLH1-PMS1 heterodimer

Organism: Helianthus annuus
Source: MapMan bin assignment (PLAZA 5.0)

DNA damage response > mismatch repair (MMR) > MLH1-PMS1 heterodimer > component MLH1 (1):
HanXRQChr09g0266431

DNA damage response > mismatch repair (MMR) > MLH1-PMS1 heterodimer > component PMS1 (1):
- HanXRQChr13g0413191

Identifier: 14.7.2
Parent bin: DNA damage response > mismatch repair (MMR)
Child terms with annotated genes: DNA damage response > mismatch repair (MMR) > MLH1-PMS1 heterodimer > component MLH1 (1); DNA damage response > mismatch repair (MMR) > MLH1-PMS1 heterodimer > component PMS1 (1)
